Organism: Dickeya fangzhongdai. Proteins placed by automatic annotation (unreviewed entries).

Member: cellulose synthase (UDP-forming) (EC 2.4.1.12). Genes: bcsA (CVE23_21690, A0A2K8QS81)
  [(1->4)-beta-D-glucosyl](n) + UDP-alpha-D-glucose = [(1->4)-beta-D-glucosyl](n+1) + UDP + H(+) [RHEA:19929]
Other members. Genes: CVE23_21680 (A0A2K8QS75), CVE23_21685 (A0A2K8QSH0)

Pathway: bacterial cellulose biosynthesis (glycan metabolism) in Dickeya fangzhongdai.
